Organism: Algibacter lectus. Proteins placed by automatic annotation (unreviewed entries).

Sub-pathway: L-threonine from L-aspartate
Step 1 of 5: aspartate kinase (EC 2.7.2.4). Genes: DFQ06_2484 (A0A090X5L7), DFQ06_2011 (A0A4R8M9D5)
  L-aspartate + ATP = 4-phospho-L-aspartate + ADP [RHEA:23776]
Step 1 of 5: aspartate kinase (EC 2.7.2.4); homoserine dehydrogenase (EC 1.1.1.3). Genes: DFQ06_0763 (A0A4R8MDH7), DFQ06_1649 (A0A4R8MI86)
  L-aspartate + ATP = 4-phospho-L-aspartate + ADP [RHEA:23776]
  L-homoserine + NAD(+) = L-aspartate 4-semialdehyde + NADH + H(+) [RHEA:15757]
  L-homoserine + NADP(+) = L-aspartate 4-semialdehyde + NADPH + H(+) [RHEA:15761]
Step 2 of 5: aspartate-semialdehyde dehydrogenase (EC 1.2.1.11). Genes: asd (DFQ06_2195, A0A090WNJ3)
  L-aspartate 4-semialdehyde + phosphate + NADP(+) = 4-phospho-L-aspartate + NADPH + H(+) [RHEA:24284]
Step 4 of 5: homoserine kinase (EC 2.7.1.39). Genes: thrB (DFQ06_0764, A0A090WP03)
  L-homoserine + ATP = O-phospho-L-homoserine + ADP + H(+) [RHEA:13985]
Step 5 of 5: threonine synthase (EC 4.2.3.1). Genes: DFQ06_0765 (A0A4V6QDC6)
  O-phospho-L-homoserine + H2O = L-threonine + phosphate [RHEA:10840]

Pathway: L-threonine biosynthesis (amino-acid biosynthesis) in Algibacter lectus.
